A KEGG organism pathway
Organism: Ruminococcus torques (Prokaryotes > Bacteria > Clostridia > Mediterraneibacter)
The steps and any description are KEGG's general ones. This genome's genes are matched to them by orthology.

[Reaction sequence 1]
1. D-Fructose 6-phosphate + D-Glyceraldehyde 3-phosphate <=> D-Erythrose 4-phosphate + D-Xylulose 5-phosphate (R01067, EC 2.2.1.1). Catalysed by transketolase: RTO_19740, RTO_02150, RTO_02160.
2. D-Erythrose 4-phosphate + D-Fructose 6-phosphate <=> Sedoheptulose 7-phosphate + D-Glyceraldehyde 3-phosphate. Sedoheptulose 7-phosphate + D-Glyceraldehyde 3-phosphate <=> D-Erythrose 4-phosphate + D-Fructose 6-phosphate (R08575, EC 2.2.1.2). Catalysed by transaldolase: RTO_02170.
3. Sedoheptulose 7-phosphate + D-Glyceraldehyde 3-phosphate <=> D-Ribose 5-phosphate + D-Xylulose 5-phosphate (R01641, EC 2.2.1.1). Catalysed by transketolase: RTO_19740, RTO_02150, RTO_02160.
4. D-Xylulose 5-phosphate <=> D-Ribulose 5-phosphate. D-Ribulose 5-phosphate <=> D-Xylulose 5-phosphate (R01529, EC 5.1.3.1). Catalysed by ribulose-phosphate 3-epimerase: RTO_10630.
5. D-Ribulose 5-phosphate <=> D-Ribose 5-phosphate. D-Ribose 5-phosphate <=> D-Ribulose 5-phosphate (R01056, EC 5.3.1.6). Catalysed by ribose 5-phosphate isomerase B: RTO_05740.

[Reaction sequence 2 (genes listed for only part of it)]
1. beta-D-Glucose 6-phosphate => D-Glucono-1,5-lactone 6-phosphate. Reaction R02736 or R10907. No gene is listed for this step.
2. D-Glucono-1,5-lactone 6-phosphate => 6-Phospho-D-gluconate. Reaction R02035. No gene is listed for this step.
3. 6-Phospho-D-gluconate => D-Ribulose 5-phosphate. Reaction R01528 or R10221. No gene is listed for this step.
4. D-Ribulose 5-phosphate <=> D-Xylulose 5-phosphate. Reaction R01529 (RTO_10630), as in step 4 of reaction sequence 1.
5. From the product of step 3: D-Ribulose 5-phosphate <=> D-Ribose 5-phosphate. Reaction R01056 (RTO_05740), as in step 5 of reaction sequence 1.
6. D-Ribose 5-phosphate + D-Xylulose 5-phosphate <=> Sedoheptulose 7-phosphate + D-Glyceraldehyde 3-phosphate. Reaction R01641 (RTO_19740, RTO_02150, RTO_02160), as in step 3 of reaction sequence 1.
7. Sedoheptulose 7-phosphate + D-Glyceraldehyde 3-phosphate <=> D-Erythrose 4-phosphate + D-Fructose 6-phosphate. Reaction R08575 (RTO_02170), as in step 2 of reaction sequence 1.
8. D-Erythrose 4-phosphate + D-Xylulose 5-phosphate <=> D-Fructose 6-phosphate + D-Glyceraldehyde 3-phosphate. Reaction R01067 (RTO_19740, RTO_02150, RTO_02160), as in step 1 of reaction sequence 1.
9. D-Fructose 6-phosphate <=> alpha-D-Glucose 6-phosphate. alpha-D-Glucose 6-phosphate <=> D-Fructose 6-phosphate (R13199, EC 5.3.1.9). Catalysed by glucose-6-phosphate isomerase: RTO_18990.
10. alpha-D-Glucose 6-phosphate <=> beta-D-Glucose 6-phosphate (R02739, EC 5.3.1.9). Catalysed by glucose-6-phosphate isomerase: RTO_18990.

[Reaction sequence 3 (genes listed for only part of it)]
1. D-Ribulose 5-phosphate + Formaldehyde <=> D-arabino-Hex-3-ulose 6-phosphate. Reaction R05338. No gene is listed for this step.
2. D-arabino-Hex-3-ulose 6-phosphate <=> D-Fructose 6-phosphate. Reaction R05339. No gene is listed for this step.
3. D-Fructose 6-phosphate => D-Fructose 1,6-bisphosphate. ATP + D-Fructose 6-phosphate <=> ADP + D-Fructose 1,6-bisphosphate (R00756, EC 2.7.1.11). Catalysed by 6-phosphofructokinase 1: RTO_23100; ATP-dependent phosphofructokinase / diphosphate-dependent phosphofructokinase: RTO_02210, RTO_06820.
4. D-Fructose 1,6-bisphosphate <=> D-Glyceraldehyde 3-phosphate. D-Fructose 1,6-bisphosphate <=> Glycerone phosphate + D-Glyceraldehyde 3-phosphate (R01068, EC 4.1.2.13). Catalysed by fructose-bisphosphate aldolase, class II: RTO_14410, RTO_23240.

[Further reactions]
- 2-Dehydro-3-deoxy-6-phospho-D-gluconate <=> D-Glyceraldehyde 3-phosphate + Pyruvate (R05605, EC 4.1.2.14). Catalysed by 2-dehydro-3-deoxyphosphogluconate aldolase / (4S)-4-hydroxy-2-oxoglutarate aldolase: RTO_10960.
- D-Ribose 5-phosphate <=> 5-Phospho-alpha-D-ribose 1-diphosphate. ATP + D-Ribose 5-phosphate <=> AMP + 5-Phospho-alpha-D-ribose 1-diphosphate (R01049, EC 2.7.6.1). Catalysed by ribose-phosphate pyrophosphokinase: RTO_14670, RTO_27020.
- 2-Dehydro-3-deoxy-D-gluconate => 2-Dehydro-3-deoxy-6-phospho-D-gluconate. ATP + 2-Dehydro-3-deoxy-D-gluconate <=> ADP + 2-Dehydro-3-deoxy-6-phospho-D-gluconate (R01541, EC 2.7.1.45). Catalysed by 2-dehydro-3-deoxygluconokinase: RTO_10970.
- D-Fructose 6-phosphate <=> D-Fructose 1,6-bisphosphate. Diphosphate + D-Fructose 6-phosphate <=> Orthophosphate + D-Fructose 1,6-bisphosphate (R00764, EC 2.7.1.90). Catalysed by ATP-dependent phosphofructokinase / diphosphate-dependent phosphofructokinase: RTO_02210, RTO_06820.
- D-Fructose 1,6-bisphosphate => D-Fructose 6-phosphate. D-Fructose 1,6-bisphosphate + H2O <=> D-Fructose 6-phosphate + Orthophosphate (R00762, EC 3.1.3.11). Catalysed by fructose-1,6-bisphosphatase III: RTO_25570.
- alpha-D-Glucose 6-phosphate <=> beta-D-Fructose 6-phosphate (R02740, EC 5.3.1.9). Catalysed by glucose-6-phosphate isomerase: RTO_18990.
- alpha-D-Ribose 1-phosphate <=> D-Ribose 5-phosphate (R01057, EC 5.4.2.2, 5.4.2.7). Catalysed by phosphoglucomutase: RTO_29940; phosphopentomutase: RTO_23410.
- 2-Deoxy-D-ribose 1-phosphate <=> 2-Deoxy-D-ribose 5-phosphate (R02749, EC 5.4.2.7). Catalysed by phosphopentomutase: RTO_23410.
- 2-Deoxy-D-ribose 5-phosphate <=> D-Glyceraldehyde 3-phosphate. 2-Deoxy-D-ribose 5-phosphate <=> D-Glyceraldehyde 3-phosphate + Acetaldehyde (R01066, EC 4.1.2.4). Catalysed by deoxyribose-phosphate aldolase: RTO_21980.

This pathway is Pentose phosphate pathway - Ruminococcus torques.
KEGG pathway rto00030
Class: Metabolism > Carbohydrate metabolism

[Modules complete in this genome]
- PRPP biosynthesis, ribose-5P => PRPP (M00005)
- Pentose phosphate pathway, non-oxidative phase, fructose-6P => ribose-5P (M00007)
